Organism: Halothiobacillus diazotrophicus. Proteins placed by automatic annotation (unreviewed entries).

Member: ribonucleoside-diphosphate reductase (EC 1.17.4.1). Genes: A9404_01990 (A0A191ZEM0), A9404_01995 (A0A191ZJY6)
  a 2'-deoxyribonucleoside 5'-diphosphate + [thioredoxin]-disulfide + H2O = a ribonucleoside 5'-diphosphate + [thioredoxin]-dithiol [RHEA:23252]

Pathway: DNA replication (genetic information processing) in Halothiobacillus diazotrophicus.
